Thiamine diphosphate biosynthesis in Mycobacterium [tuberculosis] TKK-01-0051

Class: Cofactor biosynthesis. Proteins placed by automatic annotation (unreviewed entries).

Sub-pathway: 4-amino-2-methyl-5-diphosphomethylpyrimidine from 5-amino-1-(5-phospho-D-ribosyl)imidazole
Step 2 of 3: hydroxymethylpyrimidine kinase (EC 2.7.1.49); phosphooxymethylpyrimidine kinase (EC 2.7.4.7). Genes: K875_00873 (A0A051UIA6)
  4-amino-5-hydroxymethyl-2-methylpyrimidine + ATP = 4-amino-2-methyl-5-(phosphooxymethyl)pyrimidine + ADP + H(+) [RHEA:23096]
  4-amino-2-methyl-5-(phosphooxymethyl)pyrimidine + ATP = 4-amino-2-methyl-5-(diphosphooxymethyl)pyrimidine + ADP [RHEA:19893]

Sub-pathway: thiamine phosphate from 4-amino-2-methyl-5-diphosphomethylpyrimidine and 4-methyl-5-(2-phosphoethyl)-thiazole
Step 1 of 1: thiamine phosphate synthase (EC 2.5.1.3). Genes: thiE (K875_00857, A0A051UGW0)
  4-methyl-5-(2-phosphooxyethyl)-thiazole + 4-amino-2-methyl-5-(diphosphooxymethyl)pyrimidine + H(+) = thiamine phosphate + diphosphate [RHEA:22328]
  2-[(2R,5Z)-2-carboxy-4-methylthiazol-5(2H)-ylidene]ethyl phosphate + 4-amino-2-methyl-5-(diphosphooxymethyl)pyrimidine + 2 H(+) = thiamine phosphate + CO2 + diphosphate [RHEA:47844]
  2-(2-carboxy-4-methylthiazol-5-yl)ethyl phosphate + 4-amino-2-methyl-5-(diphosphooxymethyl)pyrimidine + 2 H(+) = thiamine phosphate + CO2 + diphosphate [RHEA:47848]

Sub-pathway: thiamine diphosphate from thiamine phosphate
Step 1 of 1: thiamine-phosphate kinase (EC 2.7.4.16). Genes: thiL (K875_01911, A0A051U6H3)
  thiamine phosphate + ATP = thiamine diphosphate + ADP [RHEA:15913]

Not placed at a step:
Member: glycine oxidase (EC 1.4.3.19). Genes: K875_00858 (A0A051UI94)
  glycine + O2 + H2O = glyoxylate + H2O2 + NH4(+) [RHEA:11532]
Member: phosphomethylpyrimidine synthase (EC 4.1.99.17). Genes: thiC (K875_00874, A0A051UGN0)
  5-amino-1-(5-phospho-beta-D-ribosyl)imidazole + S-adenosyl-L-methionine = 4-amino-2-methyl-5-(phosphooxymethyl)pyrimidine + CO + 5'-deoxyadenosine + formate + L-methionine + 3 H(+) [RHEA:24840]
Member: thiazole synthase (EC 2.8.1.10). Genes: thiG (K875_00860, A0A051UH77)
  [ThiS sulfur-carrier protein]-C-terminal-Gly-aminoethanethioate + 2-iminoacetate + 1-deoxy-D-xylulose 5-phosphate = [ThiS sulfur-carrier protein]-C-terminal Gly-Gly + 2-[(2R,5Z)-2-carboxy-4-methylthiazol-5(2H)-ylidene]ethyl phosphate + 2 H2O + H(+) [RHEA:26297]
